Polypeptide chain elongation in Oryzomonas japonica

Class: Protein biosynthesis. Proteins placed by automatic annotation (unreviewed entries).

Other members. Genes: efp (F6V25_09995, A0A7J4ZQM6), efp (F6V25_05115, A0A7J4ZU83)
